Organism: Homo sapiens

Predicted complexes listed under this subunit:
- [this subunit], MBNL2 [hu.MAP3]
- [this subunit], TMEM109 [hu.MAP3]
- [this subunit], TMEM109, GDE1 [hu.MAP3]
- [this subunit], MBNL2, ERGIC2 [hu.MAP3]
- FADS2, NR2F2, [this subunit], ERGIC3, NSG2 [hu.MAP3]
- GET1, FADS2, NR2F2, [this subunit], ERGIC3, NSG2 [hu.MAP3]
- GET1, FADS2, [this subunit], PSEN2, ERGIC3, NSG2 [hu.MAP3]

Subunit: HSD17B2